One subsystem of EMBL GEMs Arthrobacter globiformis NBRC 12137, a genome-scale metabolic model of Arthrobacter globiformis NBRC 12137: 3 reactions and 5 genes.
The model file names no subsystems; reactions are grouped by the subsystem or pathway that their identifiers have in BiGG, VMH, KEGG or MetaCyc, so a group may be only a fragment of its pathway.

reaction | equation | compartment | EC | gene rule | PMID
L-alanine dehydrogenase | L-Alanine + H2O + NAD+ => H+ + NADH + Ammonium + Pyruvate | cytosol | 1.4.1.1 | ald [WP_003805676_1] or ARGLB_RS21695 [WP_003806306_1] | -
PUTA3 | L-Glutamate 5-semialdehyde + H2O + NAD+ => L-Glutamate + 2 H+ + NADH | cytosol | 1.2.1.88 | ARGLB_RS13305 [WP_003803292_1] | -
Ornithine transacetylase | N2-Acetyl-L-ornithine + L-Glutamate <=> N-Acetyl-L-glutamate + Ornithine | cytosol | 2.3.1.35 | argJ [WP_003798686_1] or ARGLB_RS12805 [WP_003803098_1] | -

Genes: ald, ARGLB_RS21695, argJ, ARGLB_RS12805, ARGLB_RS13305

Subsystem: Amino Acid Metabolism